DTTP biosynthesis in Lactiplantibacillus mudanjiangensis

Class: Pyrimidine metabolism. Proteins placed by automatic annotation (unreviewed entries).

Member: thymidylate synthase (EC 2.1.1.45). Genes: thyA (MUDAN_MDHGFNIF_02009, A0A660E501)
  dUMP + (6R)-5,10-methylene-5,6,7,8-tetrahydrofolate = 7,8-dihydrofolate + dTMP [RHEA:12104]
